Carbohydrate-active enzymes of one genome, by CAZy family (locus or protein name [GenBank protein]).
Glycoside Hydrolases (GH) in 75 proteins; GlycosylTransferases (GT) in 45 proteins; Carbohydrate Esterases (CE) in 6 proteins; Carbohydrate-Binding Modules (CBM) in 13 proteins

GH1 (6): WM95_17395 [ASD60241.1]; WM95_07815 [ASD58448.1]; WM95_00420 [ASD57084.1]; WM95_18990 [ASD60539.1]; WM95_19835 [ASD60699.1]; WM95_15845 [ASD59946.1]
GH2 (2): WM95_21125 (LacZ) [ASD60936.1]; WM95_05565 (LacZ) [ASD58036.1]
GH3 (3): WM95_15805 [ASD59939.1]; WM95_09625 [ASD61710.1]; WM95_10255 [ASD58909.1]
GH4 (3): WM95_10045 [ASD58868.1]; WM95_00310 [ASD57062.1]; WM95_17605 [ASD60281.1]
GH8 (2): WM95_23740 [ASD61428.1]; WM95_23700 [ASD61421.1]
GH13 (6): WM95_14015 [ASD59612.1]; WM95_00935 [ASD57184.1]; WM95_11820 [ASD59200.1]; WM95_13185 [ASD59450.1]; WM95_02675 [ASD57501.1]; WM95_14725 [ASD61754.1]
GH18+CBM5+CBM5 (1): WM95_08190 [ASD58522.1]
GH19 (2): WM95_08605 [ASD58602.1]; WM95_06645 [ASD58243.1]
GH19+CBM73 (1): WM95_08200 [ASD58524.1]
GH20 (1): WM95_02695 [ASD57504.1]
GH23 (5): WM95_03570 [ASD57663.1]; WM95_12365 [ASD59303.1]; WM95_17745 [ASD60309.1]; WM95_08195 [ASD58523.1]; WM95_20065 [ASD60744.1]
GH23+CBM50+CBM50 (1): WM95_04530 [ASD57843.1]
GH24 (9): WM95_01700 [ASD57321.1]; WM95_16245 [ASD60024.1]; WM95_05810 [ASD58083.1]; WM95_18100 [ASD60374.1]; WM95_18370 [ASD60424.1]; WM95_07485 [ASD61696.1]; WM95_25565 [ASD61927.1]; WM95_24525 [ASD61567.1]; WM95_21735 [ASD61052.1]
GH31 (3): WM95_00595 [ASD57117.1]; WM95_07840 [ASD58453.1]; WM95_24825 [ASD61624.1]
GH32 (2): WM95_13910 [ASD59591.1]; WM95_15700 [ASD59920.1]
GH36 (1): WM95_24705 [ASD61602.1]
GH37 (2): WM95_23630 [ASD61408.1]; WM95_12385 [ASD59307.1]
GH38 (1): WM95_07180 [ASD58337.1]
GH43 (1): WM95_04055 [ASD57760.1]
GH43+CBM91 (1): WM95_02760 [ASD57516.1]
GH65 (1): WM95_13220 [ASD59457.1]
GH73 (2): WM95_00940 [ASD57185.1]; WM95_09495 [ASD58767.1]
GH77 (1): WM95_23290 [ASD61344.1]
GH102 (1): WM95_19400 [ASD60619.1]
GH103 (1): WM95_18910 [ASD60523.1]
GH105 (1): WM95_14405 [ASD61752.1]
GH108 (1): WM95_14995 [ASD59792.1]
GH186 (2): WM95_09335 (MdoG) [ASD58737.1]; WM95_11885 (MdoD) [ASD59213.1]
GHnc (6): WM95_20490 [ASD60824.1]; WM95_00340 [ASD57068.1]; WM95_25855 [ASD61989.1]; WM95_25490 [ASD61915.1]; WM95_20460 [ASD60819.1]; WM95_09580 [ASD58784.1]
GT2 (13): WM95_23515 [ASD61387.1]; WM95_23440 [ASD61372.1]; WM95_00790 [ASD57155.1]; WM95_00745 [ASD57146.1]; WM95_23710 (BcsA) [ASD61423.1]; WM95_15410 [ASD59863.1]; WM95_15550 [ASD59891.1]; WM95_20655 [ASD60856.1]; WM95_15430 [ASD59867.1]; WM95_00715 [ASD57141.1]; WM95_15530 [ASD59887.1]; WM95_09340 [ASD58738.1]; WM95_00705 [ASD57139.1]
GT4 (6): WM95_15505 [ASD59882.1]; WM95_00720 [ASD57142.1]; WM95_15475 [ASD59876.1]; WM95_00725 [ASD57143.1]; WM95_00785 [ASD57154.1]; WM95_15420 [ASD59865.1]
GT5 (1): WM95_23335 [ASD61352.1]
GT9 (3): WM95_00760 [ASD57149.1]; WM95_00730 [ASD61645.1]; WM95_00755 [ASD57148.1]
GT19 (1): WM95_04375 [ASD57820.1]
GT20 (1): WM95_14525 [ASD59705.1]
GT26 (1): WM95_24025 [ASD61476.1]
GT28 (1): WM95_03955 [ASD57740.1]
GT30 (1): WM95_00710 [ASD57140.1]
GT35 (2): WM95_23295 [ASD61345.1]; WM95_23330 [ASD61351.1]
GT51 (4): WM95_04220 [ASD57789.1]; WM95_17590 [ASD60278.1]; WM95_23190 [ASD61326.1]; WM95_22380 [ASD61173.1]
GT56 (1): WM95_24035 [ASD61478.1]
GT83 (1): WM95_23500 [ASD61384.1]
GT119 (2): WM95_03950 [ASD57739.1]; WM95_06840 [ASD58280.1]
GT120 (1): WM95_24030 [ASD61477.1]
GT121 (2): WM95_00740 [ASD57145.1]; WM95_14095 [ASD61750.1]
GT132 (1): WM95_15425 [ASD59866.1]
GTnc (3): WM95_15540 [ASD59889.1]; WM95_06625 [ASD58239.1]; WM95_08635 [ASD58608.1]
CE4 (1): WM95_09025 [ASD58680.1]
CE4+GH153 (1): WM95_20650 (PgaB) [ASD60855.1]
CE8 (1): WM95_07525 [ASD58392.1]
CE9 (2): WM95_06990 [ASD58302.1]; WM95_22050 [ASD61112.1]
CE11 (1): WM95_03985 [ASD57746.1]
CBM34+GH13 (1): WM95_05245 [ASD57977.1]
CBM48+GH13 (3): WM95_14020 [ASD59613.1]; WM95_14010 [ASD59611.1]; WM95_23345 [ASD61354.1]
CBM50 (4): WM95_19760 [ASD60684.1]; WM95_19145 (NlpD) [ASD60569.1]; WM95_14315 [ASD59666.1]; WM95_21235 [ASD60957.1]
CBMnc+GH13 (1): WM95_23350 [ASD61807.1]

The entry described above is Enterobacter cloacae complex sp. ECNIH7.